AMP biosynthesis via de novo pathway in Saccharomyces cerevisiae RM11-1a

Class: Purine metabolism. Proteins placed by automatic annotation (unreviewed entries).

Sub-pathway: AMP from IMP
Step 2 of 2: adenylosuccinate lyase (EC 4.3.2.2). Genes: SCRG_04301 (B3RHM7)
  (2S)-2-[5-amino-1-(5-phospho-beta-D-ribosyl)imidazole-4-carboxamido]succinate = 5-amino-1-(5-phospho-beta-D-ribosyl)imidazole-4-carboxamide + fumarate [RHEA:23920]
  N(6)-(1,2-dicarboxyethyl)-AMP = fumarate + AMP [RHEA:16853]
